Organism: Jiangella alba. Proteins placed by automatic annotation (unreviewed entries).

Member: aconitate hydratase (EC 4.2.1.3). Genes: SAMN04488561_3389 (A0A1H5MV70)
  citrate = D-threo-isocitrate [RHEA:10336]
Member: 3-isopropylmalate dehydratase (EC 4.2.1.33). Genes: leuC (SAMN04488561_0118, A0A1H5C7F8)
  (2R,3S)-3-isopropylmalate = (2S)-2-isopropylmalate [RHEA:32287]

Pathway: propanoate degradation (organic acid metabolism) in Jiangella alba.
